Cell division > cytokinesis > cell-plate formation > phragmoplastin-interacting factor (PHIP1)
Manihot esculenta, MapMan bin assignment (MapMan store resource 540)

Identifier: 13.4.2.7
Parent bin: Cell division > cytokinesis > cell-plate formation

Genes assigned to this bin (1):
- LOC110625286 (phragmoplastin interacting protein 1)
